# Nucleotide excision repair - Clostridium botulinum B1 Okra
KEGG pathway cbb03420
Organism: Clostridium botulinum B1 Okra (Prokaryotes > Bacteria > Clostridia > Clostridium)
The steps and any description are KEGG's general ones. This genome's genes are matched to them by orthology.
Class: Genetic Information Processing > Replication and repair

[Genes]
* mfd (CLD_0944): transcription-repair coupling factor [K03723; EC 5.6.2.4]
* uvrA (CLD_1122): excinuclease ABC, A subunit [K03701]
* uvrB (CLD_1121): excinuclease ABC, B subunit [K03702]
* uvrC (CLD_1128): excinuclease ABC, C subunit [K03703]
* CLD_1327: GIY-YIG domain protein [K03703]
* CLD_1179: conserved hypothetical protein [K03657; EC 5.6.2.4]
* pcrA (CLD_1251): ATP-dependent DNA helicase PcrA [K03657; EC 5.6.2.4]
* CLD_1639: putative helicase [K03657; EC 5.6.2.4]
* CLD_3123: hypothetical protein [K03657; EC 5.6.2.4]
* CLD_3238: helicase, UvrD/REP/exonuclease family protein [K03657; EC 5.6.2.4]
* CLD_A0129: UvrD/REP helicase [K03657; EC 5.6.2.4]
* polA (CLD_1531): DNA polymerase I [K02335; EC 2.7.7.7]
* ligA (CLD_1252): DNA ligase, NAD-dependent [K01972; EC 6.5.1.2]
* CLD_0237: putative ATP-dependent helicase [K10844; EC 5.6.2.3]
